EMBL GEMs Roseivivax lentus DSM 29430: Purine and Pyrimidine Biosynthesis
Organism: Roseivivax lentus DSM 29430
21 reactions and 19 genes.
The model file names no subsystems; reactions are grouped by the subsystem or pathway that their identifiers have in BiGG, VMH, KEGG or MetaCyc, so a group may be only a fragment of its pathway.

- L-Aspartate + GTP + IMP → N6-(1,2-Dicarboxyethyl)-AMP + GDP + 2 H+ + Phosphate in the cytosol. Adenylosuccinate synthase (EC 6.3.4.4), encoded by WP_076445685.1.
- N6-(1,2-Dicarboxyethyl)-AMP ⇌ AMP + Fumarate in the cytosol. Adenylsuccinate lyase (EC 4.3.2.2), encoded by WP_076448245.1.
- (S)-2-[5-Amino-1-(5-phospho-D-ribosyl)imidazole-4-carboxamido]succinate ⇌ 5-Amino-1-(5-Phospho-D-ribosyl)imidazole-4-carboxamide + Fumarate in the cytosol. Adenylosuccinate lyase (EC 4.3.2.2), encoded by WP_076448245.1.
- 10-Formyltetrahydrofolate + 5-Amino-1-(5-Phospho-D-ribosyl)imidazole-4-carboxamide ⇌ 5-Formamido-1-(5-phospho-D-ribosyl)imidazole-4-carboxamide + 5,6,7,8-Tetrahydrofolate in the cytosol. Phosphoribosylaminoimidazolecarboxamide formyltransferase (EC 2.1.2.3), encoded by WP_076444358.1.
- H2O + IMP ⇌ 5-Formamido-1-(5-phospho-D-ribosyl)imidazole-4-carboxamide in the cytosol. IMP cyclohydrolase (EC 3.5.4.10), encoded by WP_076444358.1.
- 10-Formyltetrahydrofolate + N1-(5-Phospho-D-ribosyl)glycinamide ⇌ N2-Formyl-N1-(5-phospho-D-ribosyl)glycinamide + H+ + 5,6,7,8-Tetrahydrofolate in the cytosol. Phosphoribosylglycinamide formyltransferase (EC 2.1.2.2), encoded by WP_076448110.1.
- ATP + N2-Formyl-N1-(5-phospho-D-ribosyl)glycinamide + L-Glutamine + H2O → ADP + 2-(Formamido)-N1-(5-phospho-D-ribosyl)acetamidine + L-Glutamate + H+ + Phosphate in the cytosol. Phosphoribosylformylglycinamidine synthase (EC 6.3.5.3), encoded by WP_076448221.1.
- ATP + 2-(Formamido)-N1-(5-phospho-D-ribosyl)acetamidine → ADP + 5-amino-1-(5-phospho-D-ribosyl)imidazole + 2 H+ + Phosphate in the cytosol. Phosphoribosylaminoimidazole synthase (EC 6.3.3.1), encoded by WP_076448111.1.
- L-Aspartate + Carbamoyl phosphate → N-Carbamoyl-L-aspartate + H+ + Phosphate in the cytosol. Aspartate carbamoyltransferase (EC 2.1.3.2), encoded by WP_076444778.1.
- (S)-Dihydroorotate + H2O ⇌ N-Carbamoyl-L-aspartate + H+ in the cytosol. Dihydroorotase (EC 3.5.2.3), encoded by WP_076444774.1 or WP_076448210.1.
- ATP + L-Glutamine + H2O + UTP → ADP + CTP + L-Glutamate + 2 H+ + Phosphate in the cytosol. CTP synthase (glutamine) (EC 6.3.4.2), encoded by WP_076445680.1.
- (S)-Dihydroorotate + Ubiquinone-8 → Orotate + Ubiquinol-8 in the cytosol. Dihydoorotic acid dehydrogenase (quinone8), encoded by WP_076445897.1.
- Orotidine 5'-phosphate + Diphosphate ⇌ Orotate + 5-Phospho-alpha-D-ribose 1-diphosphate in the cytosol. Orotate phosphoribosyltransferase (EC 2.4.2.10), encoded by WP_076448209.1.
- L-Glutamine + H2O + 5-Phospho-alpha-D-ribose 1-diphosphate → L-Glutamate + Diphosphate + 5-Phospho-beta-D-ribosylamine in the cytosol. Glutamine phosphoribosyldiphosphate amidotransferase (EC 2.4.2.14), encoded by WP_076448200.1.
- ATP + Glycine + 5-Phospho-beta-D-ribosylamine ⇌ ADP + N1-(5-Phospho-D-ribosyl)glycinamide + H+ + Phosphate in the cytosol. Phosphoribosylglycinamide synthase (EC 6.3.4.13), encoded by WP_076448111.1 or WP_076449995.1.
- (S)-Dihydroorotate + Menaquinone 8 → Menaquinol 8 + Orotate in the cytosol. Dihydroorotic acid (menaquinone-8), encoded by WP_076445897.1.
- H2O + IMP + NAD+ → H+ + NADH + Xanthosine 5'-phosphate in the cytosol. IMP dehydrogenase (EC 1.1.1.205), encoded by WP_076446802.1.
- ATP + Ammonium + Xanthosine 5'-phosphate → AMP + GMP + 2 H+ + Diphosphate in the cytosol. GMP synthase (EC 6.3.5.2), encoded by WP_076445663.1.
- ATP + L-Glutamine + H2O + Xanthosine 5'-phosphate → AMP + L-Glutamate + GMP + 2 H+ + Diphosphate in the cytosol. GMP synthase (EC 6.3.5.2), encoded by WP_076445663.1 or WP_076448059.1.
- H+ + Orotidine 5'-phosphate → CO2 + UMP in the cytosol. Orotidine-5'-phosphate decarboxylase (EC 4.1.1.23), encoded by WP_076443756.1.
- 5-amino-1-(5-phospho-D-ribosyl)imidazole-4-carboxylate + L-Aspartate + ATP → (S)-2-[5-Amino-1-(5-phospho-D-ribosyl)imidazole-4-carboxamido]succinate + ADP + H+ + Phosphate in the cytosol. Phosphoribosylaminoimidazolesuccinocarboxamide synthase (EC 6.3.2.6), encoded by WP_076446838.1.

Genes: WP_076448245.1, WP_076445685.1, WP_076444358.1, WP_076444778.1, WP_076445680.1, WP_076445897.1, WP_076444774.1, WP_076448210.1, WP_076448110.1, WP_076448200.1, WP_076445663.1, WP_076448059.1, WP_076446802.1, WP_076443756.1, WP_076448209.1, WP_076448111.1, WP_076449995.1, WP_076446838.1, WP_076448221.1